Fatty acid biosynthesis in Chitinophaga jiangningensis

Class: Lipid metabolism. Proteins placed by automatic annotation (unreviewed entries).

Member: beta-ketoacyl-[acyl-carrier-protein] synthase III (EC 2.3.1.180). Genes: fabH (SAMN05444266_101469, A0A1M6W3S5)
  malonyl-[ACP] + acetyl-CoA + H(+) = 3-oxobutanoyl-[ACP] + CO2 + CoA [RHEA:12080]
Member: 3-oxoacyl-[acyl-carrier-protein] reductase (EC 1.1.1.100). Genes: SAMN05444266_107459 (A0A1M7I0K0)
  a (3R)-hydroxyacyl-[ACP] + NADP(+) = a 3-oxoacyl-[ACP] + NADPH + H(+) [RHEA:17397]
Member: beta-ketoacyl-[acyl-carrier-protein] synthase I (EC 2.3.1.41); beta-ketoacyl-[acyl-carrier-protein] synthase II (EC 2.3.1.179). Genes: SAMN05444266_101822 (A0A1M6WYT7), SAMN05444266_104303 (A0A1M7CF10), SAMN05444266_10557 (A0A1M7DMR8)
  a fatty acyl-[ACP] + malonyl-[ACP] + H(+) = a 3-oxoacyl-[ACP] + holo-[ACP] + CO2 [RHEA:22836]
  (9Z)-hexadecenoyl-[ACP] + malonyl-[ACP] + H(+) = 3-oxo-(11Z)-octadecenoyl-[ACP] + holo-[ACP] + CO2 [RHEA:55040]
Other members. Genes: acpP (SAMN05444266_10558, A0A1M7DN57), SAMN05444266_106239 (A0A1M7FQX5)
